Pathway: Drug metabolism - other enzymes - Ochotona princeps (American pika)
KEGG pathway opi00983
Organism: Ochotona princeps (American pika) (Eukaryotes > Animals > Mammals > Lagomorpha)
Genes are placed on KEGG's reference pathway by orthology. The organism may not use every step.
Class: Metabolism > Xenobiotics biodegradation and metabolism

[Reactions]
Capecitabine (JAN/USP/INN) => 5'-Deoxy-5-fluorocytidine. Capecitabine + H2O <=> 5'-Deoxy-5-fluorocytidine + 1-Pentanol + CO2 (R08220, EC 3.1.1.1). Catalysed by carboxylesterase 1: 101524234, 101524472, 101521389; carboxylesterase 2: 101516012, 101516986, 101530689, 101516256.
5'-Deoxy-5-fluorocytidine => Doxifluridine (JP19/INN). 5'-Deoxy-5-fluorocytidine + H2O <=> 5'-Deoxy-5-fluorouridine + Ammonia (R08221, EC 3.5.4.5). Catalysed by cytidine deaminase: CDA (101522236).
Doxifluridine (JP19/INN) => Fluorouracil (JP19/USP/INN). 5'-Deoxy-5-fluorouridine + Orthophosphate <=> 5-FU + 5-Deoxyribose-1-phosphate (R08222, EC 2.4.2.4). Catalysed by thymidine phosphorylase: TYMP (101527483).
Fluorouracil (JP19/USP/INN) => 5,6-Dihydro-5-fluorouracil. 5-FU + NADPH + H+ <=> 5,6-Dihydro-5-fluorouracil + NADP+ (R08226, EC 1.3.1.2). Catalysed by dihydropyrimidine dehydrogenase (NADP+): DPYD (101517804).
5,6-Dihydro-5-fluorouracil => alpha-Fluoro-beta-ureidopropionic acid. 5,6-Dihydro-5-fluorouracil + H2O <=> alpha-Fluoro-beta-ureidopropionic acid (R08227, EC 3.5.2.2). Catalysed by dihydropyrimidinase: DPYS (101524614).
alpha-Fluoro-beta-ureidopropionic acid => alpha-Fluoro-beta-alanine. alpha-Fluoro-beta-ureidopropionic acid + H2O <=> alpha-Fluoro-beta-alanine + CO2 + Ammonia (R08228, EC 3.5.1.6). Catalysed by beta-ureidopropionase: UPB1 (101536114).
Fluorouracil (JP19/USP/INN) <=> 5-Fluorouridine. 5-FU + alpha-D-Ribose 1-phosphate <=> 5-Fluorouridine + Orthophosphate (R08229, EC 2.4.2.3). Catalysed by uridine phosphorylase: UPP1 (101532122), UPP2 (101520788).
5-Fluorouridine => 5-Fluorouridine monophosphate. 5-Fluorouridine + ATP <=> 5-Fluorouridine monophosphate + ADP (R08232, EC 2.7.1.48). Catalysed by uridine kinase: UCK1 (101535953), UCKL1 (101531584), UCK2 (101524964).
5-Fluorouridine monophosphate => 5-Fluorouridine diphosphate. ATP + 5-Fluorouridine monophosphate <=> ADP + 5-Fluorouridine diphosphate (R11891, EC 2.7.4.14). Catalysed by UMP-CMP kinase: CMPK1 (101528837).
5-Fluorouridine diphosphate => 5-Fluorodeoxyuridine diphosphate. 5-Fluorodeoxyuridine diphosphate + Thioredoxin disulfide + H2O <=> 5-Fluorouridine diphosphate + Thioredoxin (R11893, EC 1.17.4.1). Catalysed by ribonucleoside-diphosphate reductase subunit M1: RRM1 (101524574); ribonucleoside-diphosphate reductase subunit M2: RRM2 (101519755), RRM2B (101524779).
5-Fluorodeoxyuridine diphosphate => 5-Fluorodeoxyuridine triphosphate. ATP + 5-Fluorodeoxyuridine diphosphate <=> ADP + 5-Fluorodeoxyuridine triphosphate (R11895, EC 2.7.4.6). Catalysed by nucleoside-diphosphate kinase: 105941499, 101519623, NME4 (101533930), NME3 (101519960), NME7 (101528481), NME6 (101519425).
5-Fluorodeoxyuridine triphosphate => 5-Fluorodeoxyuridine monophosphate. 5-Fluorodeoxyuridine triphosphate + H2O <=> 5-Fluorodeoxyuridine monophosphate + Diphosphate (R11896, EC 3.6.1.23). Catalysed by dUTP diphosphatase: DUT (101516399).
5-Fluorodeoxyuridine monophosphate => 5-Fluorodeoxyuridine diphosphate. ATP + 5-Fluorodeoxyuridine monophosphate <=> ADP + 5-Fluorodeoxyuridine diphosphate (R11892, EC 2.7.4.14). Catalysed by UMP-CMP kinase: CMPK1.
5-Fluorouridine diphosphate => 5-Fluorouridine triphosphate. ATP + 5-Fluorouridine diphosphate <=> ADP + 5-Fluorouridine triphosphate (R11894, EC 2.7.4.6). Catalysed by nucleoside-diphosphate kinase: 105941499, 101519623, NME4, NME3, NME7, NME6.
Fluorouracil (JP19/USP/INN) <=> Floxuridine (USP/INN). 5-FU + 2-Deoxy-D-ribose 1-phosphate <=> 5-Fluorodeoxyuridine + Orthophosphate (R08230, EC 2.4.2.4). Catalysed by thymidine phosphorylase: TYMP.
Floxuridine (USP/INN) => 5-Fluorodeoxyuridine monophosphate. 5-Fluorodeoxyuridine + ATP <=> 5-Fluorodeoxyuridine monophosphate + ADP (R08233, EC 2.7.1.21). Catalysed by thymidine kinase: TK2 (101534952), TK1 (101522580).
Fluorouracil (JP19/USP/INN) => 5-Fluorouridine monophosphate. 5-FU + 5-Phospho-alpha-D-ribose 1-diphosphate <=> 5-Fluorouridine monophosphate + Diphosphate (R08231, EC 2.4.2.10). Catalysed by uridine monophosphate synthetase: UMPS (101522685).
Mercaptopurine (INN) => 6-Thiourate. 6-Mercaptopurine + 2 H2O + 2 Oxygen <=> 6-Thiourate + 2 Hydrogen peroxide (R08235, EC 1.17.3.2). Catalysed by xanthine dehydrogenase/oxidase: XDH (101525501).
Mercaptopurine (INN) => 6-Methylmercaptopurine. 6-Mercaptopurine + S-Adenosyl-L-methionine <=> 6-Methylmercaptopurine + S-Adenosyl-L-homocysteine (R08236, EC 2.1.1.67). Catalysed by thiopurine S-methyltransferase: TPMT (101516451).
6-Methylmercaptopurine => 6-Methylthiopurine 5'-monophosphate ribonucleotide. 6-Methylmercaptopurine + 5-Phospho-alpha-D-ribose 1-diphosphate <=> 6-Methylthiopurine 5'-monophosphate ribonucleotide + Diphosphate (R08238, EC 2.4.2.8). Catalysed by hypoxanthine phosphoribosyltransferase: 101535921, HPRT1 (101523936).
Mercaptopurine (INN) => 6-Thioinosine-5'-monophosphate. 6-Mercaptopurine + 5-Phospho-alpha-D-ribose 1-diphosphate <=> 6-Thioinosine-5'-monophosphate + Diphosphate (R08237, EC 2.4.2.8). Catalysed by hypoxanthine phosphoribosyltransferase: 101535921, HPRT1.
6-Thioinosine-5'-monophosphate => 6-Methylthiopurine 5'-monophosphate ribonucleotide. 6-Thioinosine-5'-monophosphate + S-Adenosyl-L-methionine <=> 6-Methylthiopurine 5'-monophosphate ribonucleotide + S-Adenosyl-L-homocysteine (R08239, EC 2.1.1.67). Catalysed by thiopurine S-methyltransferase: TPMT.
6-Thioinosine-5'-monophosphate => 6-Thioxanthine 5'-monophosphate. 6-Thioinosine-5'-monophosphate + NAD+ + H2O <=> 6-Thioxanthine 5'-monophosphate + NADH + H+ (R08240, EC 1.1.1.205). Catalysed by IMP dehydrogenase: IMPDH1 (101526913), 101517459, IMPDH2 (101522538).
6-Thioxanthine 5'-monophosphate => 6-Thioguanosine monophosphate. 6-Thioxanthine 5'-monophosphate + ATP + L-Glutamine + H2O <=> 6-Thioguanosine monophosphate + AMP + Diphosphate + L-Glutamate (R08244, EC 6.3.5.2). Catalysed by GMP synthase (glutamine-hydrolysing): GMPS (101517275).
6-Thioguanosine monophosphate => 6-Methylthioguanosine monophosphate. 6-Thioguanosine monophosphate + S-Adenosyl-L-methionine <=> 6-Methylthioguanosine monophosphate + S-Adenosyl-L-homocysteine (R08246, EC 2.1.1.67). Catalysed by thiopurine S-methyltransferase: TPMT.
6-Mercaptopurine ribonucleoside triphosphate => 6-Thioinosine-5'-monophosphate. 6-Mercaptopurine ribonucleoside triphosphate + H2O <=> 6-Thioinosine-5'-monophosphate + Diphosphate (R08243, EC 3.6.1.66). Catalysed by XTP/dITP diphosphohydrolase: ITPA (101518626).
Tioguanine (INN) => 6-Thioguanosine monophosphate. Thioguanine + 5-Phospho-alpha-D-ribose 1-diphosphate <=> 6-Thioguanosine monophosphate + Diphosphate (R08245, EC 2.4.2.8). Catalysed by hypoxanthine phosphoribosyltransferase: 101535921, HPRT1.
Isoniazid (JP19/USP/INN) => N-Acetylisoniazid. Acetyl-CoA + Isoniazid <=> CoA + N-Acetylisoniazid (R08248, EC 2.3.1.5). Catalysed by arylamine N-acetyltransferase: 101527236, 101523061.
N-Acetylisoniazid => Isonicotinic acid + Acetylhydrazine. N-Acetylisoniazid + H2O <=> Acetylhydrazine + Isonicotinic acid (R08249, EC 3.1.1.1). Catalysed by carboxylesterase 1: 101524234, 101524472, 101521389.
Acetylhydrazine => N,N'-Diacetylhydrazine. Acetyl-CoA + Acetylhydrazine <=> CoA + N,N'-Diacetylhydrazine (R08250, EC 2.3.1.5). Catalysed by arylamine N-acetyltransferase: 101527236, 101523061.
Hydrazine => Acetylhydrazine. Acetyl-CoA + Hydrazine <=> CoA + Acetylhydrazine (R11902, EC 2.3.1.5). Catalysed by arylamine N-acetyltransferase: 101527236, 101523061.
Acetylhydrazine => Hepatotoxins. Acetylhydrazine + NADPH + H+ + Oxygen <=> Hepatotoxins + NADP+ + H2O (R11904, EC 1.14.14.-). Catalysed by cytochrome P450 family 2 subfamily E1: 101532509.
Hepatotoxins => R-S-Glutathione. Hepatotoxins + Glutathione <=> R-S-Glutathione (R11905, EC 2.5.1.18). Catalysed by glutathione S-transferase: GSTM3 (101522707), 101522940, 101523672, GSTM4 (101524307), 101532277, 101532518, 101520678, 101531637, 101531866, 101532588, 101533070, 101531950, 101531527, 101531328, 105941642, MGST1 (101527080), 101534648, GSTO1 (101531952), 101531717, MGST2 (101516998), MGST3 (101524017); glutathione S-transferase P: GSTP1 (101536139).
Isoniazid (JP19/USP/INN) => Hydrazine + Isonicotinic acid. Isoniazid + H2O <=> Isonicotinic acid + Hydrazine (R08251, EC 3.1.1.1). Catalysed by carboxylesterase 1: 101524234, 101524472, 101521389.
Irinotecan (INN) => SN-38. Irinotecan + H2O <=> SN-38 + 1,4'-Bipiperidine-1'-carboxylic acid (R08255, EC 3.1.1.1). Catalysed by carboxylesterase 1: 101524234, 101524472, 101521389; carboxylesterase 2: 101516012, 101516986, 101530689, 101516256.
SN-38 => SN38 glucuronide. SN-38 + UDP-glucuronate <=> SN38 glucuronide + UDP (R08259, EC 2.4.1.17). Catalysed by glucuronosyltransferase: 101518979, 101533137, 101525627, 101526359, 101526841, 101527092, 101527508, 101527754, 101528265, 101528508, 101528743, 101521271, 101519225, 118759004, 101521755, 118759009.
SN38 glucuronide => SN-38. SN38 glucuronide + H2O <=> SN-38 + D-Glucuronate (R08260, EC 3.2.1.31). Catalysed by beta-glucuronidase: GUSB (101522272).
NPC => SN-38. NPC + H2O <=> SN-38 + 4-Amino-1-piperidinecarboxylic acid (R08258, EC 3.1.1.1). Catalysed by carboxylesterase 1: 101524234, 101524472, 101521389; carboxylesterase 2: 101516012, 101516986, 101530689, 101516256.
Isoniazid (JP19/USP/INN) => Isonicotinoyl radical. Isoniazid + Hydrogen peroxide <=> Isonicotinoyl radical + Diimine + 2 H2O (R11906, EC 1.11.2.2). Catalysed by myeloperoxidase: MPO (101519625).

[Compounds on the reference map, across all species]
NAD+; NADP+; R-S-Glutathione; 6-Mercaptopurine; 5-Fluorodeoxyuridine monophosphate; 6-Thioinosine-5'-monophosphate; Hydrazine; Fluoroacetate; Azathioprine; Isoniazid; Isonicotinic acid; Acetylhydrazine; N-Acetylisoniazid; Thioguanine; 5-FU; SN-38; SN38 glucuronide; 5-Fluorodeoxyuridine; Capecitabine; Tegafur; 5'-Deoxy-5-fluorouridine; Carmofur; APC; NPC; 6-Thiourate; 6-Methylmercaptopurine; 6-Methylthiopurine 5'-monophosphate ribonucleotide; 6-Mercaptopurine ribonucleoside 5'-diphosphate; 6-Mercaptopurine ribonucleoside triphosphate; 6-Thioxanthine 5'-monophosphate; 6-Thioguanosine monophosphate; 6-Methylthioguanosine monophosphate; 1-Methyl-4-nitroimidazole; N,N'-Diacetylhydrazine; Isonicotinylglycine; Isoniazid pyruvate; Isoniazid alpha-ketoglutaric acid; 5,6-Dihydro-5-fluorouracil; alpha-Fluoro-beta-ureidopropionic acid; alpha-Fluoro-beta-alanine; 5-Fluorouridine; 5-Fluorouridine monophosphate; 5'-Deoxy-5-fluorocytidine; Irinotecan; 5-Fluorouridine diphosphate; 5-Fluorouridine triphosphate; 5-Fluorodeoxyuridine diphosphate; 5-Fluorodeoxyuridine triphosphate; Isonicotinoyl radical; Hepatotoxins; Isonicotinoyl-NAD adduct; Isonicotinoyl-NADP adduct
